Organism: Bifidobacterium aemilianum. Proteins placed by automatic annotation (unreviewed entries).

Sub-pathway: XMP from IMP
Step 1 of 1: IMP dehydrogenase (EC 1.1.1.205). Genes: guaB (CRD60_07420, A0A366K859)
  IMP + NAD(+) + H2O = XMP + NADH + H(+) [RHEA:11708]

Pathway: XMP biosynthesis via de novo pathway (purine metabolism) in Bifidobacterium aemilianum.
